Organism: Capsicum annuum
Source: MapMan bin assignment (PLAZA 5.0)

Genes assigned to this bin (2):
- CAN.G619.9
- CAN.G862.16

MapMan bin: Protein translocation > mitochondrion > inner mitochondrion membrane TIM translocation system > component Tim23
Identifier: 23.2.3.5
Parent bin: Protein translocation > mitochondrion > inner mitochondrion membrane TIM translocation system
